Citrulline-nitric oxide cycle

Organism: Asparagus officinalis
Source: Plant Reactome R-AOF-5633340; GO: nitric oxide biosynthetic process (GO:0006809)

Inferred computationally, by protein orthology, from the curated rice pathway; names of forms and residue numbers follow that pathway's proteins.

Parent pathway: Amino acid metabolism

Steps (the source gives no order; links and order are inferred where one step's product is used by another):

1. L-arginine+NADPH+H++oxygen->L-citrulline+nitric oxide+NADP++H2O
Equation: L-Arg + NADPH + H+ + O2 -> L-Cit + NO + NADP+ + H2O
Takes place in: plastid stroma
Catalysed by: LOC109822646, nitric-oxide synthase activity (EC 1.14.13.39)
Where:
  L-Arg = L-argininium(1+)
  L-Cit = L-citrulline zwitterion
  NO = nitric oxide
Leads to: step 2

2. Conversion of L-citrulline to L-argininosuccinate
Equation: L-Asp + L-Cit + ATP -> N-(L-Arginino)succinate + PPi + adenosine 5'-monophosphate
Takes place in: plastid stroma
Catalysed by: Homologues of argininosuccinate synthase, argininosuccinate synthase activity (EC 6.3.4.5)
Where:
  L-Asp = L-aspartate(1-)
  N-(L-Arginino)succinate = (N(omega)-L-arginino)succinate(1-)
  Homologues of argininosuccinate synthase = any of LOC109820384, LOC109844517
Follows, from another pathway: Conversion of L-Ornithine to L-citrulline (in Arginine biosynthesis)

Participating genes (3): LOC109820384, LOC109822646, LOC109844517